7,8-dihydroneopterin triphosphate biosynthesis in Flavobacterium cupreum

Class: Cofactor biosynthesis. Proteins placed by automatic annotation (unreviewed entries).

Sub-pathway: 7,8-dihydroneopterin triphosphate from GTP
Step 1 of 1: GTP cyclohydrolase I (EC 3.5.4.16). Genes: folE (D0817_03210, A0A434ABE9)
  GTP + H2O = 7,8-dihydroneopterin 3'-triphosphate + formate + H(+) [RHEA:17473]
